CTP biosynthesis via de novo pathway in Aeromicrobium ginsengisoli

Class: Pyrimidine metabolism. Proteins placed by automatic annotation (unreviewed entries).

Sub-pathway: UDP from UMP (UMPK route)
Step 1 of 1: UMP kinase (EC 2.7.4.22). Genes: pyrH (ESP70_012100, A0A5M4FFJ1)
  UMP + ATP = UDP + ADP [RHEA:24400]

Sub-pathway: CTP from UDP
Step 2 of 2: CTP synthase (glutamine hydrolyzing) (EC 6.3.4.2). Genes: pyrG (ESP70_000755, A0A5M4FH84)
  UTP + L-glutamine + ATP + H2O = CTP + L-glutamate + ADP + phosphate + 2 H(+) [RHEA:26426]
  L-glutamine + H2O = L-glutamate + NH4(+) [RHEA:15889]
  UTP + NH4(+) + ATP = CTP + ADP + phosphate + 2 H(+) [RHEA:16597]
